Purine catabolism in Herbaspirillum huttiense subsp putei IAM 15032
Subsystem of AGORA2 Herbaspirillum huttiense subsp putei IAM 15032, a genome-scale metabolic model of Herbaspirillum huttiense subsp putei IAM 15032, version 2.01. It holds 7 reactions and 11 genes.
Reactions are grouped by the subsystem they have in other AGORA2 strains.

- 5-amino-1-(5-phospho-D-ribosyl)imidazole-4-carboxylate + H+ -> 5-amino-1-(5-phospho-D-ribosyl)imidazole + CO2 in the cytoplasm. 5aizc decarboxylase (EC 4.1.1.21), encoded by (Herbaspirillum_huttiense_subsp_putei_IAM_15032__.RAST.CDS.2784 and Herbaspirillum_huttiense_subsp_putei_IAM_15032__.RAST.CDS.2783) or Herbaspirillum_huttiense_subsp_putei_IAM_15032__.RAST.CDS.2783 or Herbaspirillum_huttiense_subsp_putei_IAM_15032__.RAST.CDS.2784.
- Adenosine + H2O + H+ -> Inosine + Ammonium in the cytoplasm. Adenosine Deaminase (EC 3.5.4.4), encoded by Herbaspirillum_huttiense_subsp_putei_IAM_15032__.RAST.CDS.4832 or Herbaspirillum_huttiense_subsp_putei_IAM_15032__.RAST.CDS.3139.
- Adenosine + H2O -> Adenine + D-ribose in the cytoplasm. adenosine hydrolase (EC 3.2.2.8), encoded by Herbaspirillum_huttiense_subsp_putei_IAM_15032__.RAST.CDS.3138.
- Guanine + H2O + H+ -> Ammonium + Xanthine in the cytoplasm. Guanine Deaminase (EC 3.5.4.3), encoded by Herbaspirillum_huttiense_subsp_putei_IAM_15032__.RAST.CDS.4213 or Herbaspirillum_huttiense_subsp_putei_IAM_15032__.RAST.CDS.4140.
- 5-Phospho-alpha-D-ribose 1-diphosphate + Xanthine -> Diphosphate + Xanthosine 5-phosphate in the cytoplasm. xanthine phosphoribosyltransferase (EC 2.4.2.22, 2.4.2.8), encoded by Herbaspirillum_huttiense_subsp_putei_IAM_15032__.RAST.CDS.3557.
- H2O + NAD+ + Xanthine -> H+ + NADH + Urate in the cytoplasm. Xanthine:NAD+ Oxidoreductase (EC 1.17.1.4), encoded by Herbaspirillum_huttiense_subsp_putei_IAM_15032__.RAST.CDS.4142 and Herbaspirillum_huttiense_subsp_putei_IAM_15032__.RAST.CDS.4143 and Herbaspirillum_huttiense_subsp_putei_IAM_15032__.RAST.CDS.4143.
- H2O + IMP -> Inosine + phosphate in the cytoplasm. 5-Nucleotidase (IMP) (EC 3.1.3.5, 3.1.3.99), encoded by Herbaspirillum_huttiense_subsp_putei_IAM_15032__.RAST.CDS.4852.